Organism: Lotus japonicus
Source: MapMan bin assignment (MapMan store resource 543)

Genes assigned to this bin (2):
- lotjagi2g1v0322200
- lotjagi4g1v0154900

MapMan bin: Secondary metabolism > phenolics > flavonoid biosynthesis > chalcones > chalcone synthase activity > substrate(CHS) adaptor of regulatory SCF ubiquitin ligase (KFB-CHS)
Identifier: 9.2.2.2.1.2
Parent bin: Secondary metabolism > phenolics > flavonoid biosynthesis > chalcones > chalcone synthase activity
